# KARS1
Organism: Homo sapiens

Predicted complexes listed under this subunit:
1. KARS1, SDCCAG8, CPA6, CCDC120, PIN4 [hu.MAP2]